EMBL GEMs Friedmanniella flava CGMCC 4 6856: Fatty Acid Metabolism
Organism: Friedmanniella flava CGMCC 4 6856
5 reactions and 2 genes.
The model file names no subsystems; reactions are grouped by the subsystem or pathway that their identifiers have in BiGG, VMH, KEGG or MetaCyc, so a group may be only a fragment of its pathway.

- Dodecanoate (n-C12:0) + 3 H+ + Malonyl-CoA + 2 Nicotinamide adenine dinucleotide phosphate - reduced => CO2 + Coenzyme A + H2O + 2 Nicotinamide adenine dinucleotide phosphate + Tetradecanoate (n-C14:0) in the cytosol. Fatty acid synthase  n C140 (EC 2.3.1.85), encoded by WP_091181553.1.
- H2O + Phosphatidyl 1D myo inositol => 1,2-Diacyl-sn-glycerol (dihexadecanoyl, n-C16:0) + H+ + 1D-myo-Inositol 1-phosphate in the cytosol. PLCD, encoded by WP_091184960.1.
- H2O + Phosphatidylethanolamine (dihexadecanoyl, n-C16:0) => 2-Acyl-sn-glycero-3-phosphoethanolamine (n-C16:0) + H+ + Hexadecanoate (n-C16:0) in the cytosol. PLIPA1E160 (EC 3.1.1.32), no gene assigned.
- H2O + Phosphatidylethanolamine (dioctadecanoyl, n-C18:0) => 2-Acyl-sn-glycero-3-phosphoethanolamine (n-C18:0) + H+ + Octadecanoate (n-C18:0) in the cytosol. PLIPA1E180 (EC 3.1.1.32), no gene assigned.
- 3 H+ + Malonyl-CoA + 2 Nicotinamide adenine dinucleotide phosphate - reduced + Octadecanoate (n-C18:0) => CO2 + Coenzyme A + H2O + 2 Nicotinamide adenine dinucleotide phosphate + Arachidic acid in the cytosol. FAS200, no gene assigned.

Genes: WP_091181553.1, WP_091184960.1